Organism: Haloterrigena salina JCM 13891. Proteins placed by automatic annotation (unreviewed entries).

Sub-pathway: AMP from IMP
Step 1 of 2: adenylosuccinate synthase (EC 6.3.4.4). Genes: purA (C477_01695, M0CKU6)
  IMP + L-aspartate + GTP = N(6)-(1,2-dicarboxyethyl)-AMP + GDP + phosphate + 2 H(+) [RHEA:15753]
Step 2 of 2: adenylosuccinate lyase (EC 4.3.2.2). Genes: C477_19614 (M0BWF0)
  N(6)-(1,2-dicarboxyethyl)-AMP = fumarate + AMP [RHEA:16853]
  (2S)-2-[5-amino-1-(5-phospho-beta-D-ribosyl)imidazole-4-carboxamido]succinate = 5-amino-1-(5-phospho-beta-D-ribosyl)imidazole-4-carboxamide + fumarate [RHEA:23920]

Pathway: AMP biosynthesis via de novo pathway (purine metabolism) in Haloterrigena salina JCM 13891.
